One subsystem of EMBL GEMs Fabibacter pacificus CGMCC 1 12402, a genome-scale metabolic model of Fabibacter pacificus CGMCC 1 12402: 63 reactions and 28 genes.
The model file names no subsystems; reactions are grouped by the subsystem or pathway that their identifiers have in BiGG, VMH, KEGG or MetaCyc, so a group may be only a fragment of its pathway.

- D-Arabinose 5-phosphate + H2O + Phosphoenolpyruvate => 3-Deoxy-D-manno-octulosonate 8-phosphate + Phosphate in the cytosol. 3-deoxy -D-manno-octulosonic -acid 8-phosphate synthase (EC 2.5.1.55), encoded by kdsA.
- H2O + 3-Deoxy-D-manno-octulosonate 8-phosphate => 3-Deoxy-D-manno-2-octulosonate + Phosphate in the cytosol. 3-deoxy-manno-octulosonate-8-phosphatase (EC 3.1.3.45), encoded by BMW98_RS14775.
- CTP + 3-Deoxy-D-manno-2-octulosonate => CMP-3-deoxy-D-manno-octulosonate + Diphosphate in the cytosol. 3-deoxy-manno-octulosonate cytidylyltransferase (EC 2.7.7.38), encoded by BMW98_RS12185.
- CMP-3-deoxy-D-manno-octulosonate + 2,3,2'3'-Tetrakis(beta-hydroxymyristoyl)-D-glucosaminyl-1,6-beta-D-glucosamine 1,4'-bisphosphate => CMP + H+ + KDO-lipid IV(A) in the cytosol. 3-deoxy-D-manno-octulosonic acid transferase (EC 2.4.99.12), encoded by BMW98_RS18395.
- CMP-3-deoxy-D-manno-octulosonate + KDO-lipid IV(A) => CMP + H+ + KDO(2)-lipid IV(A) in the cytosol. 3-deoxy-D-manno-octulosonic acid transferase (EC 2.4.99.13), encoded by BMW98_RS18395.
- Dodecanoyl-ACP (n-C12:0ACP) + KDO(2)-lipid IV(A) => Acyl carrier protein + KDO(2)-lipid IV(A) with laurate in the cytosol. Endotoxin Synthesis (lauroyl transferase) (EC 2.3.1.241), encoded by BMW98_RS05815.
- (R)-3-Hydroxytetradecanoyl-[acyl-carrier protein] + UDP-N-acetyl-D-glucosamine <=> Acyl carrier protein + UDP-3-O-(3-hydroxytetradecanoyl)-N-acetylglucosamine in the cytosol. UDP-N-acetylglucosamine acyltransferase (EC 2.3.1.129), encoded by lpxA.
- (R)-3-Hydroxytetradecanoyl-[acyl-carrier protein] + UDP-2-N-acetylglucose-2,3-diamine <=> Acyl carrier protein + H+ + UDP-3-N-(3-hydroxytetradecanoyl)-2-N-acetylglucosediamine in the cytosol. UDP-2-N-acetylglucose-2,3-diamine acyltransferase, encoded by lpxA.
- H2O + UDP-3-N-(3-hydroxytetradecanoyl)-2-N-acetylglucosediamine => Acetate + UDP-3-N-(3-hydroxytetradecanoyl)-glucose-2,3-diamine in the cytosol. UDP-3-N-2-N-acetylglucosediamine deacetylase, no gene assigned.
- (R)-3-Hydroxytetradecanoyl-[acyl-carrier protein] + UDP-3-N-(3-hydroxytetradecanoyl)-glucose-2,3-diamine => Acyl carrier protein + H+ + UDP-2,3-bis(3-hydroxytetradecanoyl)glucosediamine in the cytosol. UDP-3-N-(3-hydroxymyristoyl)glucosediamine 2-N-acyltransferase, encoded by lpxD.
- 2,3-Bis(3-hydroxytetradecanoyl)-beta-D-glucosediamine 1-phosphate + UDP-2,3-bis(3-hydroxytetradecanoyl)glucosediamine => H+ + UDP + Lipid A Disaccharide (glucosediaminyl) in the cytosol. Lipid A disaccaride synthase (glucosediaminyl), encoded by lpxB.
- ATP + Lipid A Disaccharide (glucosediaminyl) => ADP + H+ + 2,3,2'3'-Tetrakis(beta-hydroxymyristoyl)-D-glucosaminyl-1,6-beta-D-glucosediaminyl 1,4'-bisphosphate in the cytosol. Tetraacyldisaccharide 4'kinase (glucosediaminyl), encoded by WP_090258884.1.
- CMP-3-deoxy-D-manno-octulosonate + 2,3,2'3'-Tetrakis(beta-hydroxymyristoyl)-D-glucosaminyl-1,6-beta-D-glucosediaminyl 1,4'-bisphosphate => CMP + H+ + KDO-lipid IV(A) (glucosediaminyl) in the cytosol. 3-deoxy-D-manno-octulosonic acid transferase (glucosediaminyl), encoded by BMW98_RS18395.
- CMP-3-deoxy-D-manno-octulosonate + KDO-lipid IV(A) (glucosediaminyl) => CMP + H+ + KDO(2)-lipid IV(A) (glucosediaminyl) in the cytosol. 3-deoxy-D-manno-octulosonic acid transferase (glucosediaminyl), encoded by BMW98_RS18395.
- Dodecanoyl-ACP (n-C12:0ACP) + KDO(2)-lipid IV(A) (glucosediaminyl) => Acyl carrier protein + KDO(2)-lipid IV(A) with laurate (glucosediaminyl) in the cytosol. Endotoxin Synthesis (lauroyl transferase) (glucosediaminyl), encoded by BMW98_RS05815.
- Myristoyl-ACP (n-C14:0ACP) + KDO(2)-lipid IV(A) with laurate (glucosediaminyl) => Acyl carrier protein + KDO(2)-lipid (A) (glucosediaminyl) in the cytosol. Endotoxin Synthesis (myristoyl transferase) (glucosediaminyl), no gene assigned.
- ADP-L-glycero-D-manno-heptose + KDO(2)-lipid (A) (glucosediaminyl) => ADP + H+ + Heptosyl-kdo2-lipidA (glucosediaminyl) in the cytosol. Heptosyltransferase I (LPS core synthesis) (glucosediaminyl), encoded by BMW98_RS07140.
- ADP-L-glycero-D-manno-heptose + Heptosyl-kdo2-lipidA (glucosediaminyl) => ADP + H+ + Heptosyl-heptosyl-kdo2-lipidA (glucosediaminyl) in the cytosol. Heptosyltransferase II (LPS core synthesis) (glucosediaminyl), encoded by BMW98_RS00855.
- UDPglucose + Heptosyl-heptosyl-kdo2-lipidA (glucosediaminyl) => H+ + UDP + Glucosyl-heptosyl-heptosyl-kdo2-lipidA (glucosediamine) in the cytosol. Glucosyltransferase (LPS core synthesis) (glucosediamine) (glucosyl-(1->4Hep1)-heptosyl-(1->3)-heptosyl-(1->5)-kdo2-lipidA), encoded by BMW98_RS17640.
- ADP-L-glycero-D-manno-heptose + Glucosyl-heptosyl-heptosyl-kdo2-lipidA (glucosediamine) => ADP + H+ + Heptosyl-glucosyl-heptosyl-heptosyl-kdo2-lipidA (glucosediamine) in the cytosol. Heptosyltransferase (LPS core synthesis) (glucosediamine) (heptosyl-(1->3Hep2)-glucosyl-(1->4Hep1)-heptosyl-(1->3)-heptosyl-(1->5)-kdo2-lipidA), no gene assigned.
- ATP [cytosol] + H2O [cytosol] + Heptosyl-glucosyl-heptosyl-heptosyl-kdo2-lipidA (glucosediamine) [cytosol] => ADP [cytosol] + H+ [cytosol] + Phosphate [cytosol] + Heptosyl-glucosyl-heptosyl-heptosyl-kdo2-lipidA (glucosediamine) [periplasm]. Geobacter metallireucens modelified lipid A transport via ABC system (periplasm), encoded by BMW98_RS05495.
- Undecaprenyl phosphate-4-amino-4-deoxy-L-arabinose + Heptosyl-glucosyl-heptosyl-heptosyl-kdo2-lipidA (glucosediamine) => Undecaprenyl phosphate + 4-Amino-4-deoxy-L-arabinose modified core oligosaccharide lipid A (G. metallireducens, variant 2) in the periplasm. 4-amino-4-deoxy-L-arabinotransferase (LPS lipid A modification, periplasmic face of membrane)), encoded by BMW98_RS17645.
- ATP [cytosol] + H2O [cytosol] + 4-Amino-4-deoxy-L-arabinose modified core oligosaccharide lipid A (G. metallireducens, variant 2) [periplasm] => ADP [cytosol] + H+ [cytosol] + Phosphate [cytosol] + 4-Amino-4-deoxy-L-arabinose modified core oligosaccharide lipid A (G. metallireducens, variant 2) [extracellular space]. G. metallireducens core lipid A transport via ABC system (periplasm to extracellular), no gene assigned.
- Undecaprenyl phosphate [periplasm] => Undecaprenyl phosphate [cytosol]. Undecaprenyl phosphate transport (cytoplasm to periplasm), no gene assigned.
- Undecaprenyl phosphate + UDPgalactose => UMP + Undecaprenyl-diphosphate-galactose in the cytosol. Galactosyltransferase LPS O antigen biosynthesis, no gene assigned.
- DTDP-L-rhamnose + Undecaprenyl-diphosphate-galactose => DTDP + H+ + Undecaprenyl-diphosphate-galactose-rhamnose in the cytosol. Rhamnosyl transferase LPS O antigen biosynthesis, no gene assigned.
- GDP-D-mannose + Undecaprenyl-diphosphate-galactose-rhamnose => GDP + H+ + Undecaprenyl-diphosphate-galactose-rhamnose-mannose in the cytosol. Mannosyl transferase LPS O antigen biosynthesis, no gene assigned.
- Undecaprenyl-diphosphate-galactose-rhamnose-mannose + CDP-abequose => CDP + H+ + Undecaprenyl diphosphate galactose-rhamnose-mannose-abequose in the cytosol. Abequosyl transferase LPS O antigen biosynthesis, no gene assigned.
- Undecaprenyl phosphate + Uridine 5''-diphospho-{beta}-4-deoxy-4-formamido-L-arabinose => Undecaprenyl phosphate-4-amino-4-formyl-L-arabinose + UDP in the cytosol. Undecaprenyl phosphate-L-Ara4FN transferase, encoded by BMW98_RS10805.
- H2O + Undecaprenyl phosphate-4-amino-4-formyl-L-arabinose => Formate + Undecaprenyl phosphate-4-amino-4-deoxy-L-arabinose in the cytosol. Undecaprenyl phosphate-L-Ara4FN formylase, no gene assigned.
- Undecaprenyl phosphate-4-amino-4-deoxy-L-arabinose [cytosol] => Undecaprenyl phosphate-4-amino-4-deoxy-L-arabinose [periplasm]. Transport (cytoplasm to periplasm), no gene assigned.
- Undecaprenyl phosphate-4-amino-4-deoxy-L-arabinose + Heptosyl-glucosyl-heptosyl-heptosyl-kdo2-lipidA => Undecaprenyl phosphate + 4-Amino-4-deoxy-L-arabinose modified core oligosaccharide lipid A (G. metallireducens, variant 1) in the periplasm. 4-amino-4-deoxy-L-arabinotransferase (LPS lipid A modification, periplasmic face of membrane)), encoded by BMW98_RS17645.
- ATP [cytosol] + H2O [cytosol] + 4-Amino-4-deoxy-L-arabinose modified core oligosaccharide lipid A (G. metallireducens, variant 1) [periplasm] => ADP [cytosol] + H+ [cytosol] + Phosphate [cytosol] + 4-Amino-4-deoxy-L-arabinose modified core oligosaccharide lipid A (G. metallireducens, variant 1) [extracellular space]. G. metallireducens core lipid A transport via ABC system (periplasm to extracellular), no gene assigned.
- H2O + UDP-2,3-bis(3-hydroxytetradecanoyl)glucosediamine => 2 H+ + UMP + 2,3-Bis(3-hydroxytetradecanoyl)-beta-D-glucosediamine 1-phosphate in the cytosol. UDP-N-2,N-3-di-(3-hydroxyacyl)glucosediamine pyrophosphatase, encoded by BMW98_RS17680.
- H2O + UDP-3-O-(3-hydroxytetradecanoyl)-N-acetylglucosamine => Acetate + UDP-3-O-(3-hydroxytetradecanoyl)-D-glucosamine in the cytosol. UDP-3-O-acetylglucosamine deacetylase (EC 3.5.1.108), encoded by BMW98_RS08815.
- (R)-3-Hydroxytetradecanoyl-[acyl-carrier protein] + UDP-3-O-(3-hydroxytetradecanoyl)-D-glucosamine => Acyl carrier protein + H+ + UDP-2,3-bis(3-hydroxytetradecanoyl)glucosamine in the cytosol. UDP-3-O-(3-hydroxymyristoyl)glucosamine acyltransferase (EC 2.3.1.191), encoded by lpxD.
- 2,3-Bis(3-hydroxytetradecanoyl)-beta-D-glucosaminyl 1-phosphate + UDP-2,3-bis(3-hydroxytetradecanoyl)glucosamine => H+ + Lipid A Disaccharide + UDP in the cytosol. Lipid A disaccaride synthase (EC 2.4.1.182), encoded by lpxB.
- ATP + Lipid A Disaccharide => ADP + H+ + 2,3,2'3'-Tetrakis(beta-hydroxymyristoyl)-D-glucosaminyl-1,6-beta-D-glucosamine 1,4'-bisphosphate in the cytosol. Tetraacyldisaccharide 4'kinase (EC 2.7.1.130), encoded by WP_090258884.1.
- H2O + UDP-2,3-bis(3-hydroxytetradecanoyl)glucosamine => 2 H+ + 2,3-Bis(3-hydroxytetradecanoyl)-beta-D-glucosaminyl 1-phosphate + UMP in the cytosol. UDP-sugar hydrolase (EC 3.6.1.54), encoded by BMW98_RS17680.
- KDO(2)-lipid IV(A) with laurate + Myristoyl-ACP (n-C14:0ACP) => Acyl carrier protein + KDO(2)-lipid (A) in the cytosol. Endotoxin Synthesis (myristoyl transferase) (EC 2.3.1.243), no gene assigned.
- ADP-L-glycero-D-manno-heptose + KDO(2)-lipid (A) => ADP + H+ + Heptosyl-kdo2-lipidA in the cytosol. Heptosyltransferase I (LPS core synthesis) (EC 2.4), encoded by BMW98_RS07140.
- ADP-L-glycero-D-manno-heptose + Heptosyl-kdo2-lipidA => ADP + H+ + Heptosyl-heptosyl-kdo2-lipidA in the cytosol. Heptosyltransferase II (LPS core synthesis) (EC 2), encoded by BMW98_RS00855.
- Heptosyl-heptosyl-kdo2-lipidA + UDPglucose => H+ + UDP + Glucosyl-heptosyl-heptosyl-kdo2-lipidA in the cytosol. Glucosyltransferase (LPS core synthesis) (glucosyl-(1->4Hep1)-heptosyl-(1->3)-heptosyl-(1->5)-kdo2-lipidA), encoded by BMW98_RS17640.
- ADP-L-glycero-D-manno-heptose + Glucosyl-heptosyl-heptosyl-kdo2-lipidA => ADP + H+ + Heptosyl-glucosyl-heptosyl-heptosyl-kdo2-lipidA in the cytosol. Heptosyltransferase (LPS core synthesis) (heptosyl-(1->3Hep2)-glucosyl-(1->4Hep1)-heptosyl-(1->3)-heptosyl-(1->5)-kdo2-lipidA), no gene assigned.
- ATP [cytosol] + H2O [cytosol] + Heptosyl-glucosyl-heptosyl-heptosyl-kdo2-lipidA [cytosol] => ADP [cytosol] + H+ [cytosol] + Phosphate [cytosol] + Heptosyl-glucosyl-heptosyl-heptosyl-kdo2-lipidA [periplasm]. Geobacter metallireucens modelified lipid A transport via ABC system (periplasm), encoded by BMW98_RS05495.
- ATP [cytosol] + H2O [cytosol] + KDO(2)-lipid (A) [cytosol] => ADP [cytosol] + H+ [cytosol] + Phosphate [cytosol] + KDO(2)-lipid (A) [periplasm]. Lipid A transport via ABC system (periplasm), encoded by BMW98_RS05495 or BMW98_RS08060.
- KDO(2)-lipid (A) + Phosphatidylethanolamine (dihexadec-9enoyl, n-C16:1) => 1,2-Diacyl-sn-glycerol (dihexadec-9-enoyl, n-C16:1) + Phosphoethanolamine KDO(2)-lipid (A) in the periplasm. Phosphoethanolamine transferase (c-C16:1), no gene assigned.
- Phosphoethanolamine KDO(2)-lipid (A) [periplasm] => Phosphoethanolamine KDO(2)-lipid (A) [extracellular space]. Phosphoethanolamine lipid A transport via vector (periplasm to extracellular), no gene assigned.
- KDO(2)-lipid (A) + Phosphatidylethanolamine (dioctadec-11-enoyl, n-C18:1) => 1,2-Diacyl-sn-glycerol (dioctadec-11-enoyl, n-C18:1) + Phosphoethanolamine KDO(2)-lipid (A) in the periplasm. Phosphoethanolamine transferase (c-C16:1), no gene assigned.
- Cis-hexadec-9-enoyl-[acyl-carrier protein] (n-C16:1) + KDO(2)-lipid IV(A) => Acyl carrier protein + KDO(2)-lipid IV(A) with palmitoleoyl in the cytosol. Endotoxin Synthesis (palmitoleoyl ACP), encoded by WP_090257832.1.
- KDO(2)-lipid IV(A) with palmitoleoyl + Myristoyl-ACP (n-C14:0ACP) => Acyl carrier protein + Cold adapted KDO(2)-lipid (A) in the cytosol. Endotoxin Synthesis (myristoyl transferase), no gene assigned.
- ATP [cytosol] + H2O [cytosol] + Cold adapted KDO(2)-lipid (A) [cytosol] => ADP [cytosol] + H+ [cytosol] + Phosphate [cytosol] + Cold adapted KDO(2)-lipid (A) [periplasm]. Lipid (cold) A transport via ABC system (periplasm), encoded by BMW98_RS05495 or BMW98_RS08060.
- Cold adapted KDO(2)-lipid (A) [periplasm] => Cold adapted KDO(2)-lipid (A) [extracellular space]. Cold lipid A transport via vector (periplasm to extracellular), no gene assigned.
- Sedoheptulose 7-phosphate => D-Glycero-D-manno-heptose 7-phosphate in the cytosol. Sedoheptulose 7-phosphate isomerase (EC 5.3.1.28), encoded by lpcA.
- ATP + D-Glycero-D-manno-heptose 7-phosphate => ADP + D-Glycero-D-manno-heptose 1,7-bisphosphate + H+ in the cytosol. D-glycero-D-manno-heptose 7-phosphate kinase, encoded by BMW98_RS05610.
- D-Glycero-D-manno-heptose 1,7-bisphosphate + H2O => D-Glycero-D-manno-heptose 1-phosphate + Phosphate in the cytosol. D-glycero-D-manno-heptose 1,7-bisphosphate phosphatase, encoded by BMW98_RS18190.
- ATP + D-Glycero-D-manno-heptose 1-phosphate + H+ => ADP-D-glycero-D-manno-heptose + Diphosphate in the cytosol. D-glycero-D-manno-hepose 1-phosphate adenyltransferase (EC 2.7.7.70), encoded by BMW98_RS05610.
- ADP-D-glycero-D-manno-heptose => ADP-L-glycero-D-manno-heptose in the cytosol. ADP-D-glycero-D-manno-heptose epimerase (EC 5.1.3.20), encoded by rfaD.
- Nicotinamide adenine dinucleotide + UDP-N-acetyl-D-glucosamine <=> H+ + Nicotinamide adenine dinucleotide - reduced + UDP-2-acetamido-2-deoxy-alpha-D-ribo-hexopyranos-3-ulose in the cytosol. UDP-N-acetylglucosamine 3-dehydrogenase, NAD-dependent, encoded by BMW98_RS09240.
- L-Glutamate + UDP-2-acetamido-2-deoxy-alpha-D-ribo-hexopyranos-3-ulose <=> 2-Oxoglutarate + UDP-2-N-acetylglucose-2,3-diamine in the cytosol. UDP-2-acetamido-2-deoxy-alpha-D-ribo-hexopyranos-3-ulose 3-aminotransferase, encoded by WP_090258214.1.
- L-Glutamate + UDP-4-keto-pyranose <=> 2-Oxoglutarate + Uridine 5''-diphospho-{beta}-4-deoxy-4-amino-L-arabinose in the cytosol. UDP-4''-ketopentose:UDP-4-amino-4-deoxy-L-arabinose aminotransferase (EC 2.6.1.87), encoded by BMW98_RS12180 or BMW98_RS14645.
- 10-Formyltetrahydrofolate + Uridine 5''-diphospho-{beta}-4-deoxy-4-amino-L-arabinose => H+ + 5,6,7,8-Tetrahydrofolate + Uridine 5''-diphospho-{beta}-4-deoxy-4-formamido-L-arabinose in the cytosol. UDP-L-Ara4N formyltransferase (EC 2.1.2.13), encoded by WP_090258157.1.
- Nicotinamide adenine dinucleotide + UDP-D-glucuronate => CO2 + Nicotinamide adenine dinucleotide - reduced + UDP-4-keto-pyranose in the cytosol. UDP-glucuronate C-4'' decarboxylase (EC 1.1.1.305), encoded by WP_090258157.1.

Genes: rfaD, BMW98_RS05815, WP_090257832.1, BMW98_RS17640, BMW98_RS05495, BMW98_RS05610, BMW98_RS18190, BMW98_RS07140, BMW98_RS00855, BMW98_RS12185, BMW98_RS14775, kdsA, BMW98_RS17645, BMW98_RS08060, lpxB, BMW98_RS18395, lpcA, WP_090258884.1, lpxD, BMW98_RS09240, WP_090258214.1, lpxA, WP_090258157.1, BMW98_RS12180, BMW98_RS14645, BMW98_RS08815, BMW98_RS10805, BMW98_RS17680

Subsystem: Lipopolysaccharide Biosynthesis / Recycling